Selenocysteinyl-tRNA(Sec) biosynthesis in Vibrio ziniensis

Class: Aminoacyl-tRNA biosynthesis. Proteins placed by automatic annotation (unreviewed entries).

Sub-pathway: L-seryl-tRNA(Sec) from L-serine and tRNA(Sec)
Step 1 of 1: serine--tRNA ligase (EC 6.1.1.11). Genes: serS (G5S32_09170, A0A6G7CJC9)
  tRNA(Sec) + L-serine + ATP = L-seryl-tRNA(Sec) + AMP + diphosphate + H(+) [RHEA:42580]
  tRNA(Ser) + L-serine + ATP = L-seryl-tRNA(Ser) + AMP + diphosphate + H(+) [RHEA:12292]
